Organism: Cedecea lapagei. Proteins placed by automatic annotation (unreviewed entries).

Sub-pathway: L-glutamate and succinate from L-arginine
Step 1 of 5: arginine N-succinyltransferase (EC 2.3.1.109). Genes: aruG (NCTC11466_02671, A0A3S4IES3)
  succinyl-CoA + L-arginine = N(2)-succinyl-L-arginine + CoA + H(+) [RHEA:15185]
Step 2 of 5: N-succinylarginine dihydrolase (EC 3.5.3.23). Genes: astB (NCTC11466_02669, A0A3S4J3E0)
  N(2)-succinyl-L-arginine + 2 H2O + 2 H(+) = N(2)-succinyl-L-ornithine + 2 NH4(+) + CO2 [RHEA:19533]
Step 4 of 5: succinylglutamate-semialdehyde dehydrogenase (EC 1.2.1.71). Genes: astD (NCTC11466_02670, A0A3S4KUS2)
  N-succinyl-L-glutamate 5-semialdehyde + NAD(+) + H2O = N-succinyl-L-glutamate + NADH + 2 H(+) [RHEA:10812]
Step 5 of 5: succinylglutamate desuccinylase (EC 3.5.1.96). Genes: astE (NCTC11466_02668, A0A447V3V4)
  N-succinyl-L-glutamate + H2O = L-glutamate + succinate [RHEA:15169]

Pathway: L-arginine degradation via AST pathway (amino-acid degradation) in Cedecea lapagei.
